# Salmonella enterica subsp. enterica serovar Heidelberg str. SL476

Carbohydrate-active enzymes of this genome, by CAZy family (locus or protein name [GenBank protein]).
Taxonomy ID: 454169
Lineage: cellular organisms; Bacteria; Pseudomonadati; Pseudomonadota; Gammaproteobacteria; Enterobacterales; Enterobacteriaceae; Salmonella; Salmonella enterica; Salmonella enterica subsp. enterica; Salmonella enterica subsp. enterica serovar Heidelberg
Glycoside Hydrolases (GH) in 46 proteins; GlycosylTransferases (GT) in 46 proteins; Carbohydrate Esterases (CE) in 3 proteins; Carbohydrate-Binding Modules (CBM) in 8 proteins

GH1
  SeHA_C3283 [ACF69423.1]
  SeHA_C4106 [ACF65956.1]
GH3
  SeHA_C1323 (NagZ) [ACF68846.1]
  SeHA_C2400 [ACF67600.1]
GH4
  SeHA_C4644 [ACF68866.1]
  SeHA_C1445 [ACF70446.1]
GH8
  SeHA_C3933 (BcsZ) [ACF69809.1]
GH13
  SeHA_C4855 (TreC) [ACF69536.1]
  SeHA_C2178 [ACF70028.1]
  SeHA_C1736 (TreY) [ACF70043.1]
  SeHA_C3987 [ACF68923.1]
GH18+CBM5
  SeHA_C0020 [ACF69021.1]
GH19+CBM73
  SeHA_C0271 [ACF70010.1]
GH23
  SeHA_C4557 [ACF69832.1]
  SeHA_C3066 [ACF66015.1]
  SeHA_C2833 [ACF69664.1]
  SeHA_C4992 [ACF66033.1]
  SeHA_C3352 [ACF69695.1]
GH23+CBM50+CBM50
  SeHA_C0298 (MltD) [ACF66281.1]
GH24
  SeHA_C0394 [ACF68708.1]
  SeHA_C1136 [ACF68240.1]
  SeHA_C3920 (possible fragment) [ACF68569.1]
GH31
  SeHA_C4341 [ACF68952.1]
  SeHA_C4075 [ACF68500.1]
  SeHA_C0045 [ACF69958.1]
GH33
  SeHA_C1371 [ACF68119.1]
GH37
  SeHA_C3917 [ACF68056.1]
  SeHA_C1994 [ACF69436.1]
GH43
  SeHA_C0162 [ACF67148.1]
GH73
  SeHA_C1294 (FlgJ) [ACF66686.1]
  SeHA_C3986 [ACF66065.1]
GH77
  SeHA_C3821 (MalQ) [ACF69783.1]
GH90
  SeHA_C0413 [ACF69542.1]
GH103
  SeHA_C3017 (MltB) [ACF66337.1]
GH105
  SeHA_C2126 [ACF69959.1]
GH108
  SeHA_C0018 [ACF67320.1]
GH127
  SeHA_C4002 [ACF69801.1]
GH186
  SeHA_C1261 (MdoG) [ACF69316.1]
  SeHA_C1800 [ACF65880.1]
GHnc
  SeHA_A0111 [ACF65794.1]
  SeHA_C1313 [ACF67515.1]
GT1
  SeHA_C2949 [ACF66384.1]
GT2
  SeHA_C2337 [ACF70219.1]
  SeHA_C2538 [ACF66381.1]
  SeHA_C0415 [ACF68198.1]
  SeHA_C0848 [ACF69614.1]
  SeHA_C2313 [ACF67317.1]
  SeHA_C4542 [ACF67659.1]
  SeHA_C3935 (BcsA) [ACF66104.1]
  SeHA_C2311 [ACF66591.1]
  SeHA_C1262 [ACF69830.1]
  SeHA_C2341 [ACF68254.1]
  SeHA_C4032 [ACF67781.1]
  SeHA_C0668 [ACF68388.1]
  SeHA_C0843 [ACF68810.1]
GT4
  SeHA_C2332 (WcaI) [ACF69328.1]
  SeHA_C2339 [ACF66954.1]
  SeHA_C4047 [ACF67743.1]
  SeHA_C2312 [ACF66825.1]
  SeHA_C2326 [ACF68990.1]
  SeHA_C4044 [ACF70305.1]
  SeHA_C4039 [ACF68118.1]
GT5
  SeHA_C3844 (GlgA) [ACF67163.1]
GT8
  SeHA_C4043 [ACF69884.1]
  SeHA_C4042 [ACF69107.1]
GT9
  SeHA_C4036 (RfaF) [ACF65875.1]
  SeHA_C4037 (RfaC) [ACF68792.1]
  SeHA_C4048 [ACF68269.1]
GT19
  SeHA_C0267 (LpxB) [ACF68709.1]
GT20
  SeHA_C2144 (OtsA) [ACF67780.1]
GT26
  SeHA_C4258 [ACF67131.1]
GT28
  SeHA_C0140 (MurG) [ACF66193.1]
GT30
  SeHA_C4050 (WaaA) [ACF68495.1]
GT35
  SeHA_C3822 [ACF68096.1]
  SeHA_C3843 [ACF69229.1]
GT51
  SeHA_C0222 (MrcB) [ACF68628.1]
  SeHA_C3623 (MtgA) [ACF68514.1]
  SeHA_C2789 (PbpC) [ACF69923.1]
  SeHA_C3799 (MrcA) [ACF67262.1]
GT56
  SeHA_C4256 (WecF) [ACF68716.1]
GT73
  SeHA_C4040 [ACF68490.1]
GT83
  SeHA_C2541 [ACF69403.1]
GT119
  SeHA_C0139 (FtsW) [ACF70190.1]
  SeHA_C0755 (MrdB) [ACF69222.1]
GT120
  retaining undecaprenyl-diphospho-oligosaccharyl transferase (ECA polymerase; WzyE) [ACF69242.1]
GT121
  undecaprenyl-diphospho-oligosaccharyl transferase (O-antigen ligase; WaaL) [ACF69468.1]
GTnc
  SeHA_C0849 (possible fragment) [ACF68803.1]
CE8
  SeHA_C0913 [ACF66964.1]
CE9
  SeHA_C0802 (Naga2) [ACF67229.1]
CE11
  SeHA_C0146 (LpxC) [ACF67043.1]
CBM34+GH13
  SeHA_C0501 [ACF67331.1]
CBM48+GH13
  SeHA_C3846 (GlgX) [ACF69705.1]
  SeHA_C3847 (GlgB) [ACF70226.1]
  SeHA_C1735 (GlgX) [ACF67392.1]
  SeHA_C1737 (TreZ) [ACF68215.1]